Organism: Prunus persica. Proteins placed by automatic annotation (unreviewed entries).

Member: tRNA (guanine(46)-N(7))-methyltransferase (EC 2.1.1.33). Genes: PRUPE_1G454800 (M5XFK9)
  guanosine(46) in tRNA + S-adenosyl-L-methionine = N(7)-methylguanosine(46) in tRNA + S-adenosyl-L-homocysteine [RHEA:42708]
Other members. Genes: PRUPE_8G238200 (M5VJ36)

Pathway: N(7)-methylguanine-tRNA biosynthesis (trna modification) in Prunus persica.
